(R)-mevalonate degradation in Maribacter spongiicola

Class: Metabolic intermediate metabolism. Proteins placed by automatic annotation (unreviewed entries).

Sub-pathway: (S)-3-hydroxy-3-methylglutaryl-CoA from (R)-mevalonate
Step 1 of 1: hydroxymethylglutaryl-CoA reductase (EC 1.1.1.88). Genes: CLV90_2930 (A0A4R7K1D3)
  (R)-mevalonate + 2 NAD(+) + CoA = (3S)-3-hydroxy-3-methylglutaryl-CoA + 2 NADH + 2 H(+) [RHEA:14833]
